MapMan bin: RNA processing > RNA modification > tRNA methylation > tRNA guanosine-methyltransferase (TRM10)
Species: Coffea canephora
Database: MapMan bin assignment (PLAZA 5.0)
Identifier: 16.5.7.11
Parent bin: RNA processing > RNA modification > tRNA methylation

Genes assigned to this bin (1):
- Cc09_g00320
